One subsystem of EMBL GEMs Microbacterium resistens NBRC 103078, a genome-scale metabolic model of Microbacterium resistens NBRC 103078: 4 reactions and 2 genes.
The model file names no subsystems; reactions are grouped by the subsystem or pathway that their identifiers have in BiGG, VMH, KEGG or MetaCyc, so a group may be only a fragment of its pathway.

1. GlcNAc-anhMurNAc transport in via proton symport (periplasm)
   N-Acetyl-D-glucosamine(anhydrous)N-Acetylmuramic acid [periplasm] + H+ [periplasm] -> N-Acetyl-D-glucosamine(anhydrous)N-Acetylmuramic acid [cytosol] + H+ [cytosol]

2. N-Acetyl-D-glucosamine(anhydrous)N-Acetylmuramyl beta -1,4-N-acetylglucosaminidase
   N-Acetyl-D-glucosamine(anhydrous)N-Acetylmuramic acid + H2O -> N-Acetyl-D-glucosamine + 1,6-anhydrous-N-Acetylmuramate  (cytosol)
   Genes: WP_067242716.1

3. N-acetylglucosamine kinase, EC 2.7.1.59
   N-Acetyl-D-glucosamine + ATP -> N-Acetyl-D-glucosamine 6-phosphate + ADP + H+  (cytosol)

4. 1,6-anhydrous-N-Acetylmuramate kinase
   1,6-anhydrous-N-Acetylmuramate + ATP + H2O -> N-acetylmuramate 6-phosphate + ADP + H+  (cytosol)
   Genes: WP_067243897.1

Genes: WP_067242716.1, WP_067243897.1

Subsystem: Murein Recycling